# Pyruvate metabolism - Fuscovulum ytuae
KEGG pathway fyt00620
Organism: Fuscovulum ytuae (Prokaryotes > Bacteria > Alphaproteobacteria > Fuscovulum)
Genes are placed on KEGG's reference pathway by orthology. The organism may not use every step.
Class: Metabolism > Carbohydrate metabolism

Pyruvate oxidation, pyruvate => acetyl-CoA (module M00307, complete in this genome):
1. Pyruvate + Thiamin diphosphate => 2-(alpha-Hydroxyethyl)thiamine diphosphate. Pyruvate + Thiamin diphosphate <=> 2-(alpha-Hydroxyethyl)thiamine diphosphate + CO2 (R00014, EC 1.2.4.1). Catalysed by pyruvate dehydrogenase E1 component subunit alpha: pdhA (QF092_04525); pyruvate dehydrogenase E1 component subunit beta: QF092_04530.
2. 2-(alpha-Hydroxyethyl)thiamine diphosphate + Enzyme N6-(lipoyl)lysine <=> [Dihydrolipoyllysine-residue acetyltransferase] S-acetyldihydrolipoyllysine + Thiamin diphosphate (R03270, EC 1.2.4.1). Catalysed by pyruvate dehydrogenase E1 component subunit alpha: pdhA; pyruvate dehydrogenase E1 component subunit beta: QF092_04530.
3. [Dihydrolipoyllysine-residue acetyltransferase] S-acetyldihydrolipoyllysine <=> Acetyl-CoA + Enzyme N6-(dihydrolipoyl)lysine. Acetyl-CoA + Enzyme N6-(dihydrolipoyl)lysine <=> CoA + [Dihydrolipoyllysine-residue acetyltransferase] S-acetyldihydrolipoyllysine (R02569, EC 2.3.1.12). Catalysed by pyruvate dehydrogenase E2 component (dihydrolipoyllysine-residue acetyltransferase): QF092_04535.
- Alternative to steps 1-3: Pyruvate => Acetyl-CoA. Pyruvate + CoA + NAD+ <=> Acetyl-CoA + CO2 + NADH + H+ (R00209, EC 1.2.1.104). Catalysed by pyruvate dehydrogenase E1 component subunit alpha: pdhA; pyruvate dehydrogenase E1 component subunit beta: QF092_04530; dihydrolipoyl dehydrogenase: lpdA (QF092_03490), lpdA (QF092_08975); pyruvate dehydrogenase E2 component (dihydrolipoyllysine-residue acetyltransferase): QF092_04535.
4. Enzyme N6-(dihydrolipoyl)lysine <=> Enzyme N6-(lipoyl)lysine. Enzyme N6-(dihydrolipoyl)lysine + NAD+ <=> Enzyme N6-(lipoyl)lysine + NADH + H+ (R07618, EC 1.8.1.4). Catalysed by dihydrolipoyl dehydrogenase: lpdA.

CAM (Crassulacean acid metabolism), light (module M00169, complete in this genome):
1. (S)-Malate <=> Pyruvate + CO2. (S)-Malate + NADP+ <=> Pyruvate + CO2 + NADPH + H+ (R00216, EC 1.1.1.40). Catalysed by malate dehydrogenase (oxaloacetate-decarboxylating)(NADP+): QF092_18480.
2. Pyruvate <=> Phosphoenolpyruvate. ATP + Pyruvate + Orthophosphate <=> AMP + Phosphoenolpyruvate + Diphosphate (R00206, EC 2.7.9.1). Catalysed by pyruvate, orthophosphate dikinase: QF092_00190.

Further reactions:
- Acetyl phosphate <=> Acetate. ATP + Acetate <=> ADP + Acetyl phosphate (R00315, EC 2.7.2.1). Catalysed by acetate kinase: QF092_06130.
- Oxaloacetate <=> (S)-Malate. (S)-Malate + NAD+ <=> Oxaloacetate + NADH + H+ (R00342, EC 1.1.1.37). Catalysed by malate dehydrogenase: mdh (QF092_08925).
- Phosphoenolpyruvate => Pyruvate. ATP + Pyruvate <=> ADP + Phosphoenolpyruvate (R00200, EC 2.7.1.40). Catalysed by pyruvate kinase: pyk (QF092_14465).
- Acetate <=> Acetyl adenylate. ATP + Acetate <=> Diphosphate + Acetyl adenylate (R00316, EC 6.2.1.1). Catalysed by acetyl-CoA synthetase: acs (QF092_07105).
- Acetyl adenylate <=> Acetyl-CoA. Acetyl adenylate + CoA <=> AMP + Acetyl-CoA (R00236, EC 6.2.1.1). Catalysed by acetyl-CoA synthetase: acs.
- Acetyl-CoA => Acetoacetyl-CoA. 2 Acetyl-CoA <=> CoA + Acetoacetyl-CoA (R00238, EC 2.3.1.9). Catalysed by acetyl-CoA C-acetyltransferase: QF092_07445, QF092_09670, bktB (QF092_11325), QF092_14605.
- Acetyl-CoA => (S)-Malate. (S)-Malate + CoA <=> Acetyl-CoA + H2O + Glyoxylate (R00472, EC 2.3.3.9). Catalysed by malate synthase: QF092_05495.
- Pyruvate => Oxaloacetate. ATP + Pyruvate + HCO3- <=> ADP + Orthophosphate + Oxaloacetate (R00344, EC 6.4.1.1). Catalysed by pyruvate carboxylase: QF092_07750.
- Acetyl-CoA => Malonyl-CoA. ATP + Acetyl-CoA + HCO3- <=> ADP + Orthophosphate + Malonyl-CoA (R00742, EC 6.4.1.2). Catalysed by acetyl-CoA carboxylase, biotin carboxylase subunit: accC (QF092_02985), QF092_03250; acetyl-CoA carboxylase carboxyl transferase subunit alpha: QF092_14500; acetyl-CoA carboxylase carboxyl transferase subunit beta: accD (QF092_11120); acetyl-CoA carboxylase biotin carboxyl carrier protein: accB (QF092_02990), QF092_03255.
- Acetyl-CoA <=> Acetate. Acetyl-CoA + Propanoate <=> Acetate + Propanoyl-CoA (R00928, EC 2.8.3.1). Catalysed by propionate CoA-transferase: QF092_13650.
- Acetyl-CoA => alpha-Isopropylmalate. alpha-Isopropylmalate + CoA <=> Acetyl-CoA + 3-Methyl-2-oxobutanoic acid + H2O (R01213, EC 2.3.3.13). Catalysed by 2-isopropylmalate synthase: cimA (QF092_03765), QF092_18205.
- Oxaloacetate <=> Phosphoenolpyruvate. ATP + Oxaloacetate <=> ADP + Phosphoenolpyruvate + CO2 (R00341, EC 4.1.1.49). Catalysed by phosphoenolpyruvate carboxykinase (ATP): QF092_15430.
- Phosphoenolpyruvate => Pyruvate. Nucleoside triphosphate + Pyruvate <=> NDP + Phosphoenolpyruvate (R02320, EC 2.7.1.40). Catalysed by pyruvate kinase: pyk.
- (S)-Malate <=> Fumarate. (S)-Malate <=> Fumarate + H2O (R01082, EC 4.2.1.2). Catalysed by fumarate hydratase, class II: fumC (QF092_01160).
- (S)-Lactate => Pyruvate. (S)-Lactate + 2 Ferricytochrome c <=> Pyruvate + 2 Ferrocytochrome c + 2 H+ (R00196, EC 1.1.2.3). Catalysed by L-lactate dehydrogenase (cytochrome): QF092_09260.
- Acetaldehyde <=> Acetate. Acetaldehyde + NAD+ + H2O <=> Acetate + NADH + H+ (R00710, EC 1.2.1.3). Catalysed by aldehyde dehydrogenase (NAD+): QF092_02115, QF092_14170, QF092_16260.
- Acetaldehyde <=> Acetate. Acetaldehyde + NADP+ + H2O <=> Acetate + NADPH + H+ (R00711, EC 1.2.1.-). Catalysed by aldehyde dehydrogenase: QF092_18345.
- Ethanol <=> Acetaldehyde. Ethanol + NAD+ <=> Acetaldehyde + NADH + H+ (R00754, EC 1.1.1.1). Catalysed by S-(hydroxymethyl)glutathione dehydrogenase / alcohol dehydrogenase: QF092_10785, QF092_19010.
- (R)-S-Lactoylglutathione => (R)-Lactate. (R)-S-Lactoylglutathione + H2O <=> Glutathione + (R)-Lactate (R01736, EC 3.1.2.6). Catalysed by hydroxyacylglutathione hydrolase: gloB (QF092_09935).
- (R)-Lactaldehyde <=> Methylglyoxal. (R)-Lactaldehyde + NAD+ <=> Methylglyoxal + NADH + H+ (R02527, EC 1.1.1.79). Catalysed by glyoxylate/hydroxypyruvate reductase: QF092_18170.
- (R)-S-Lactoylglutathione <=> Methylglyoxal. (R)-S-Lactoylglutathione <=> Glutathione + Methylglyoxal (R02530, EC 4.4.1.5). Catalysed by lactoylglutathione lyase: QF092_05615, QF092_08500, QF092_17325.
- Ethanol <=> Acetaldehyde. Ethanol + 2 Ferricytochrome c <=> 2 Ferrocytochrome c + Acetaldehyde + 2 H+ (R05198, EC 1.1.2.8). Catalysed by alcohol dehydrogenase (cytochrome c): QF092_00560.

Compounds on the reference map, across all species:
Pyruvate; Acetyl-CoA; Acetate; Oxaloacetate; Succinate; Formate; Thiamin diphosphate; Phosphoenolpyruvate; Malonyl-CoA; Acetaldehyde; Fumarate; (S)-Malate; (S)-Lactate; Acetyl phosphate; (R)-Lactate; Acetoacetyl-CoA; (S)-Lactaldehyde; Ethanol; Methylglyoxal; (R)-Lactaldehyde; (R)-2-Hydroxybutane-1,2,4-tricarboxylate; (R)-2-Ethylmalate; alpha-Isopropylmalate; Acetylenedicarboxylate; (R)-S-Lactoylglutathione; 2-Hydroxyethylenedicarboxylate; 2-(alpha-Hydroxyethyl)thiamine diphosphate; Acetyl adenylate; 2-Propylmalate; Enzyme N6-(lipoyl)lysine; Enzyme N6-(dihydrolipoyl)lysine; [Dihydrolipoyllysine-residue acetyltransferase] S-acetyldihydrolipoyllysine

Modules complete in this genome:
- Pyruvate oxidation, pyruvate => acetyl-CoA (M00307)
- CAM (Crassulacean acid metabolism), light (M00169)

Related pathways:
- Glycolysis / Gluconeogenesis; Citrate cycle (TCA cycle); Fatty acid biosynthesis; Alanine, aspartate and glutamate metabolism; Glycine, serine and threonine metabolism; Valine, leucine and isoleucine biosynthesis; Lysine biosynthesis; Glyoxylate and dicarboxylate metabolism; Propanoate metabolism; Butanoate metabolism; Nicotinate and nicotinamide metabolism
